A KEGG organism pathway
Organism: Oceanihabitans sp. IOP_32 (Prokaryotes > Bacteria > Bacteroidota > Oceanihabitans)
The steps and any description are KEGG's general ones. This genome's genes are matched to them by orthology.
Only part of this genome's gene assignments is listed here.

Reactions
  5-Oxopentanoate <=> Glutarate. 5-Oxopentanoate + NAD+ + H2O <=> Glutarate + NADH + H+ (R02401, EC 1.2.1.20). Catalysed by succinate-semialdehyde dehydrogenase / glutarate-semialdehyde dehydrogenase: FEZ18_01470.
  Glutaryl-CoA => Crotonoyl-CoA. Glutaryl-CoA + Electron-transferring flavoprotein <=> Crotonoyl-CoA + Reduced electron-transferring flavoprotein + CO2 (R02488, EC 1.3.8.6). Catalysed by glutaryl-CoA dehydrogenase: FEZ18_03830.
  Acetoacetyl-CoA => Acetyl-CoA. 2 Acetyl-CoA <=> CoA + Acetoacetyl-CoA (R00238, EC 2.3.1.9). Catalysed by acetyl-CoA C-acetyltransferase: FEZ18_12135.
  L-2-Aminoadipate 6-semialdehyde <=> L-2-Aminoadipate (R13037). Catalysed by L-aminoadipate-semialdehyde dehydrogenase: FEZ18_05060.
  [Dihydrolipoyllysine-residue succinyltransferase] S-glutaryldihydrolipoyllysine => Glutaryl-CoA. Glutaryl-CoA + Enzyme N6-(dihydrolipoyl)lysine <=> CoA + [Dihydrolipoyllysine-residue succinyltransferase] S-glutaryldihydrolipoyllysine (R02571, EC 2.3.1.61). Catalysed by 2-oxoglutarate dehydrogenase E2 component (dihydrolipoamide succinyltransferase): odhB (FEZ18_05525), FEZ18_10675.
  Enzyme N6-(dihydrolipoyl)lysine => Enzyme N6-(lipoyl)lysine. Enzyme N6-(dihydrolipoyl)lysine + NAD+ <=> Enzyme N6-(lipoyl)lysine + NADH + H+ (R07618, EC 1.8.1.4). Catalysed by dihydrolipoyl dehydrogenase: lpdA (FEZ18_11820), lpdA (FEZ18_12070).
  4-Trimethylammoniobutanal => 4-Trimethylammoniobutanoate. 4-Trimethylammoniobutanal + NAD+ + H2O <=> 4-Trimethylammoniobutanoate + NADH + H+ (R03283, EC 1.2.1.3). Catalysed by aldehyde dehydrogenase (NAD+): FEZ18_07055.

This pathway is Lysine degradation - Oceanihabitans sp. IOP_32.
KEGG pathway oci00310
Class: Metabolism > Amino acid metabolism
